Organism: Haematospirillum jordaniae H5569, genome GCF_001611975.1 (Alphaproteobacteria); 5 of 13 orthologous groups of one pathway present.

- PanB, Ketopantoate hydroxymethyltransferase (COG0413; EC 2.1.2.11): AY555_RS05275 (WP_066134343.1, 284 aa)
- PanC, Pantothenate synthetase (pantoate--beta-alanine ligase, AMP-forming) (COG0414; EC 6.3.2.1): AY555_RS05280 (WP_066134346.1, 292 aa)
- CoaBC, Phosphopantothenoylcysteine synthetase (COG0452; EC 4.1.1.36;EC 6.3.2.5): AY555_RS04070 (WP_066133797.1, 423 aa)
- CoaD, Phosphopantetheine adenylyltransferase (COG0669; EC 2.7.7.3): AY555_RS08585 (WP_066135610.1, 171 aa)
- CoaE, Dephospho-CoA kinase (COG0237; EC 2.7.1.24): AY555_RS03815 (WP_066133674.1, 199 aa)
Not found in this genome: PanE (COG1893), PanD (COG0853), GadA (COG0076), aPPS (COG1701), CoaA (COG1072), PanK (COG5146), PoK (COG1829), CAB4 (COG1019)

Pathway or system: Pantothenate/CoA biosynthesis.
